A KEGG organism pathway
Organism: Corynebacterium coyleae (Prokaryotes > Bacteria > Actinomycetota > Corynebacterium)
The steps and any description are KEGG's general ones. This genome's genes are matched to them by orthology.

[Reaction sequence 1 (genes listed for only part of it)]
1. GTP => 2,5-Diamino-6-(5-phospho-D-ribosylamino)pyrimidin-4(3H)-one. GTP + 4 H2O <=> Formate + 2,5-Diamino-6-(5-phospho-D-ribosylamino)pyrimidin-4(3H)-one + 2 Orthophosphate (R00425, EC 3.5.4.25). Catalysed by 3,4-dihydroxy 2-butanone 4-phosphate synthase / GTP cyclohydrolase II: ribBA (CCOY_06800).
2. 2,5-Diamino-6-(5-phospho-D-ribosylamino)pyrimidin-4(3H)-one => 5-Amino-6-(5'-phosphoribosylamino)uracil. 2,5-Diamino-6-(5-phospho-D-ribosylamino)pyrimidin-4(3H)-one + H2O <=> 5-Amino-6-(5'-phosphoribosylamino)uracil + Ammonia (R03459, EC 3.5.4.26). Catalysed by diaminohydroxyphosphoribosylaminopyrimidine deaminase / 5-amino-6-(5-phosphoribosylamino)uracil reductase: ribD (CCOY_06810).
3. 5-Amino-6-(5'-phosphoribosylamino)uracil => 5-Amino-6-(5'-phospho-D-ribitylamino)uracil. 5-Amino-6-(5'-phospho-D-ribitylamino)uracil + NADP+ <=> 5-Amino-6-(5'-phosphoribosylamino)uracil + NADPH + H+ (R03458, EC 1.1.1.193). Catalysed by diaminohydroxyphosphoribosylaminopyrimidine deaminase / 5-amino-6-(5-phosphoribosylamino)uracil reductase: ribD.
4. 5-Amino-6-(5'-phospho-D-ribitylamino)uracil => 5-Amino-6-(1-D-ribitylamino)uracil. Reaction R07280. No gene is listed for this step.
5. New starting compound: D-Ribulose 5-phosphate => L-3,4-Dihydroxybutan-2-one 4-phosphate. D-Ribulose 5-phosphate <=> L-3,4-Dihydroxybutan-2-one 4-phosphate + Formate (R07281, EC 4.1.99.12). Catalysed by 3,4-dihydroxy 2-butanone 4-phosphate synthase / GTP cyclohydrolase II: ribBA.
6. 5-Amino-6-(1-D-ribitylamino)uracil + L-3,4-Dihydroxybutan-2-one 4-phosphate => 6,7-Dimethyl-8-(D-ribityl)lumazine. 5-Amino-6-(1-D-ribitylamino)uracil + L-3,4-Dihydroxybutan-2-one 4-phosphate <=> 6,7-Dimethyl-8-(D-ribityl)lumazine + 2 H2O + Orthophosphate (R04457, EC 2.5.1.78). Catalysed by 6,7-dimethyl-8-ribityllumazine synthase: ribH (CCOY_06795).
7. 6,7-Dimethyl-8-(D-ribityl)lumazine => Riboflavin. 2 6,7-Dimethyl-8-(D-ribityl)lumazine <=> Riboflavin + 5-Amino-6-(1-D-ribitylamino)uracil (R00066, EC 2.5.1.9). Catalysed by riboflavin synthase: ribE (CCOY_06805).
8. Riboflavin => FMN. ATP + Riboflavin <=> ADP + FMN (R00549, EC 2.7.1.26). Catalysed by riboflavin kinase / FMN adenylyltransferase: ribF (CCOY_07595).
9. FMN => FAD. ATP + FMN <=> Diphosphate + FAD (R00161, EC 2.7.7.2). Catalysed by riboflavin kinase / FMN adenylyltransferase: ribF.

Name of this pathway: Riboflavin metabolism - Corynebacterium coyleae
KEGG pathway ccoy00740
Class: Metabolism > Metabolism of cofactors and vitamins
